# Lysine biosynthesis - Planktothrix pseudagardhii
KEGG pathway ppsu00300
Organism: Planktothrix pseudagardhii (Prokaryotes > Bacteria > Cyanobacteriota > Planktothrix)
Derived from the reference map by orthology, which does not show that the pathway is active here.
Class: Metabolism > Amino acid metabolism

Lysine biosynthesis, DAP aminotransferase pathway, aspartate => lysine (module M00527, complete in this genome):
(1) L-Aspartate => 4-Phospho-L-aspartate. ATP + L-Aspartate <=> ADP + 4-Phospho-L-aspartate (R00480, EC 2.7.2.4). Catalysed by aspartate kinase: lysC (NO713_02166).
(2) 4-Phospho-L-aspartate => L-Aspartate 4-semialdehyde. L-Aspartate 4-semialdehyde + Orthophosphate + NADP+ <=> 4-Phospho-L-aspartate + NADPH + H+ (R02291, EC 1.2.1.11). Catalysed by aspartate-semialdehyde dehydrogenase: asd (NO713_04951).
(3) L-Aspartate 4-semialdehyde => (2S,4S)-4-Hydroxy-2,3,4,5-tetrahydrodipicolinate. L-Aspartate 4-semialdehyde + Pyruvate <=> (2S,4S)-4-Hydroxy-2,3,4,5-tetrahydrodipicolinate + H2O (R10147, EC 4.3.3.7). Catalysed by 4-hydroxy-tetrahydrodipicolinate synthase: dapA (NO713_04952).
(4) (2S,4S)-4-Hydroxy-2,3,4,5-tetrahydrodipicolinate => 2,3,4,5-Tetrahydrodipicolinate. 2,3,4,5-Tetrahydrodipicolinate + NAD+ + H2O <=> (2S,4S)-4-Hydroxy-2,3,4,5-tetrahydrodipicolinate + NADH + H+ (R04198, EC 1.17.1.8). Catalysed by 4-hydroxy-tetrahydrodipicolinate reductase: dapB (NO713_01336). Alternatively: 2,3,4,5-Tetrahydrodipicolinate + NADP+ + H2O <=> (2S,4S)-4-Hydroxy-2,3,4,5-tetrahydrodipicolinate + NADPH + H+ (R04199, EC 1.17.1.8). Catalysed by 4-hydroxy-tetrahydrodipicolinate reductase: dapB.
(5) 2,3,4,5-Tetrahydrodipicolinate <=> LL-2,6-Diaminoheptanedioate. LL-2,6-Diaminoheptanedioate + 2-Oxoglutarate <=> 2,3,4,5-Tetrahydrodipicolinate + L-Glutamate + H2O (R07613, EC 2.6.1.83). Catalysed by LL-diaminopimelate aminotransferase: dapL (NO713_02780), dapL1 (NO713_04774).
(6) LL-2,6-Diaminoheptanedioate <=> meso-2,6-Diaminoheptanedioate (R02735, EC 5.1.1.7). Catalysed by diaminopimelate epimerase: dapF (NO713_02154).
(7) meso-2,6-Diaminoheptanedioate => L-Lysine. meso-2,6-Diaminoheptanedioate <=> L-Lysine + CO2 (R00451, EC 4.1.1.20). Catalysed by diaminopimelate decarboxylase: lysA (NO713_00256).

Further reactions:
N-Succinyl-2-L-amino-6-oxoheptanedioate <=> N-Succinyl-LL-2,6-diaminoheptanedioate. N-Succinyl-LL-2,6-diaminoheptanedioate + 2-Oxoglutarate <=> N-Succinyl-2-L-amino-6-oxoheptanedioate + L-Glutamate (R04475, EC 2.6.1.17). Catalysed by acetylornithine/N-succinyldiaminopimelate aminotransferase: argD (NO713_00856).
meso-2,6-Diaminoheptanedioate => UDP-N-acetylmuramoyl-L-alanyl-gamma-D-glutamyl-meso-2,6-diaminopimelate. ATP + UDP-N-acetylmuramoyl-L-alanyl-D-glutamate + meso-2,6-Diaminoheptanedioate <=> ADP + Orthophosphate + UDP-N-acetylmuramoyl-L-alanyl-gamma-D-glutamyl-meso-2,6-diaminopimelate (R02788, EC 6.3.2.13). Catalysed by UDP-N-acetylmuramoyl-L-alanyl-D-glutamate--2,6-diaminopimelate ligase: murE (NO713_02032).
UDP-N-acetylmuramoyl-L-alanyl-gamma-D-glutamyl-meso-2,6-diaminopimelate => UDP-N-acetylmuramoyl-L-alanyl-D-glutamyl-6-carboxy-L-lysyl-D-alanyl-D-alanine. ATP + UDP-N-acetylmuramoyl-L-alanyl-gamma-D-glutamyl-meso-2,6-diaminopimelate + D-Alanyl-D-alanine <=> ADP + Orthophosphate + UDP-N-acetylmuramoyl-L-alanyl-D-glutamyl-6-carboxy-L-lysyl-D-alanyl-D-alanine (R04617, EC 6.3.2.10). Catalysed by UDP-N-acetylmuramoyl-tripeptide--D-alanyl-D-alanine ligase: murF (NO713_04140).
L-Homoserine <=> L-Aspartate 4-semialdehyde. L-Homoserine + NAD+ <=> L-Aspartate 4-semialdehyde + NADH + H+ (R01773, EC 1.1.1.3). Catalysed by homoserine dehydrogenase: hom (NO713_02156).
L-Homoserine <=> L-Aspartate 4-semialdehyde. L-Homoserine + NADP+ <=> L-Aspartate 4-semialdehyde + NADPH + H+ (R01775, EC 1.1.1.3). Catalysed by homoserine dehydrogenase: hom.

Modules complete in this genome:
Lysine biosynthesis, DAP aminotransferase pathway, aspartate => lysine (M00527)
